Isopentenyl diphosphate biosynthesis via mevalonate pathway in Erpetoichthys calabaricus

Class: Isoprenoid biosynthesis. Proteins placed by automatic annotation (unreviewed entries).

Sub-pathway: isopentenyl diphosphate from (R)-mevalonate
Step 1 of 3: mevalonate kinase (EC 2.7.1.36). Genes: MVK (A0A8C4T847)
  (R)-mevalonate + ATP = (R)-5-phosphomevalonate + ADP + H(+) [RHEA:17065]
Step 2 of 3: phosphomevalonate kinase (EC 2.7.4.2). Genes: PMVK (A0A8C4S7X8)
  (R)-5-phosphomevalonate + ATP = (R)-5-diphosphomevalonate + ADP [RHEA:16341]
